# Cell cycle organisation > cell cycle control > cyclin-dependent regulation > cyclin activities > cyclin (CYCJ)

Organism: Coffea canephora
Source: MapMan bin assignment (PLAZA 5.0)

Genes assigned to this bin (1):
- Cc11_g05730

Identifier: 13.1.1.1.6
Parent bin: Cell cycle organisation > cell cycle control > cyclin-dependent regulation > cyclin activities
